Organism: Bradyrhizobium frederickii. Proteins placed by automatic annotation (unreviewed entries).

Sub-pathway: AMP from ADP
Step 1 of 1: adenylate kinase (EC 2.7.4.3). Genes: adk (E4K66_18580, A0A4Y9L1S6)
  AMP + ATP = 2 ADP [RHEA:12973]

Sub-pathway: AMP from adenine
Step 1 of 1: adenine phosphoribosyltransferase (EC 2.4.2.7). Genes: apt (E4K66_00660, A0A4Y9NP50)
  AMP + diphosphate = 5-phospho-alpha-D-ribose 1-diphosphate + adenine [RHEA:16609]

Pathway: AMP biosynthesis via salvage pathway (purine metabolism) in Bradyrhizobium frederickii.
